UDP-N-acetyl-alpha-D-glucosamine biosynthesis in Candidatus Rhodobacter oscarellae

Class: Nucleotide-sugar biosynthesis. Proteins placed by automatic annotation (unreviewed entries).

Sub-pathway: UDP-N-acetyl-alpha-D-glucosamine from N-acetyl-alpha-D-glucosamine 1-phosphate
Step 1 of 1: UDP-N-acetylglucosamine diphosphorylase (EC 2.7.7.23); glucosamine-1-phosphate N-acetyltransferase (EC 2.3.1.157). Genes: glmU (AIOL_001452, A0A0J9GSL4)
  N-acetyl-alpha-D-glucosamine 1-phosphate + UTP + H(+) = UDP-N-acetyl-alpha-D-glucosamine + diphosphate [RHEA:13509]
  alpha-D-glucosamine 1-phosphate + acetyl-CoA = N-acetyl-alpha-D-glucosamine 1-phosphate + CoA + H(+) [RHEA:13725]
